A KEGG organism pathway
Organism: Melampsora larici-populina (Eukaryotes > Fungi > Basidiomycetes > Pucciniomycetes)
The steps and any description are KEGG's general ones. This genome's genes are matched to them by orthology.

[Reactions]
  1D-myo-Inositol 3-phosphate => myo-Inositol. 1D-myo-Inositol 3-phosphate + H2O <=> myo-Inositol + Orthophosphate (R01187, EC 3.1.3.25). Catalysed by myo-inositol-1(or 4)-monophosphatase: MELLADRAFT_39285.
  myo-Inositol + CDP-diacylglycerol => 1-Phosphatidyl-D-myo-inositol. CDP-diacylglycerol + myo-Inositol <=> CMP + 1-Phosphatidyl-D-myo-inositol (R01802, EC 2.7.8.11). Catalysed by CDP-diacylglycerol--inositol 3-phosphatidyltransferase: MELLADRAFT_32625.
  1-Phosphatidyl-D-myo-inositol => 1,2-Diacyl-sn-glycerol + Inositol 1-phosphate. 1-Phosphatidyl-D-myo-inositol + H2O <=> Inositol 1-phosphate + 1,2-Diacyl-sn-glycerol (R03332, EC 3.1.4.11). Catalysed by phosphatidylinositol phospholipase C, delta: MELLADRAFT_112249.
  Inositol 1-phosphate => myo-Inositol. Inositol 1-phosphate + H2O <=> myo-Inositol + Orthophosphate (R01185, EC 3.1.3.25). Catalysed by myo-inositol-1(or 4)-monophosphatase: MELLADRAFT_39285.
  Phosphatidate => CDP-diacylglycerol. CTP + Phosphatidate <=> Diphosphate + CDP-diacylglycerol (R01799, EC 2.7.7.41). Catalysed by phosphatidate cytidylyltransferase: MELLADRAFT_43988.
  1-Phosphatidyl-D-myo-inositol => 1-Phosphatidyl-1D-myo-inositol 4-phosphate. ATP + 1-Phosphatidyl-D-myo-inositol <=> ADP + 1-Phosphatidyl-1D-myo-inositol 4-phosphate (R03361, EC 2.7.1.67). Catalysed by phosphatidylinositol 4-kinase A: MELLADRAFT_42408; phosphatidylinositol 4-kinase type 2: MELLADRAFT_47121; phosphatidylinositol 4-kinase B: MELLADRAFT_92333.
  1-Phosphatidyl-1D-myo-inositol 4-phosphate => 1-Phosphatidyl-D-myo-inositol 4,5-bisphosphate. ATP + 1-Phosphatidyl-1D-myo-inositol 4-phosphate <=> ADP + 1-Phosphatidyl-D-myo-inositol 4,5-bisphosphate (R03469, EC 2.7.1.68). Catalysed by 1-phosphatidylinositol-4-phosphate 5-kinase: MELLADRAFT_46552.
  1-Phosphatidyl-D-myo-inositol 4,5-bisphosphate => D-myo-Inositol 1,4,5-trisphosphate + 1,2-Diacyl-sn-glycerol. 1-Phosphatidyl-D-myo-inositol 4,5-bisphosphate + H2O <=> D-myo-Inositol 1,4,5-trisphosphate + 1,2-Diacyl-sn-glycerol (R03435, EC 3.1.4.11). Catalysed by phosphatidylinositol phospholipase C, delta: MELLADRAFT_112249.
  myo-Inositol 4-phosphate => myo-Inositol. myo-Inositol 4-phosphate + H2O <=> myo-Inositol + Orthophosphate (R01186, EC 3.1.3.25). Catalysed by myo-inositol-1(or 4)-monophosphatase: MELLADRAFT_39285.
  1D-myo-Inositol 1,3,4,6-tetrakisphosphate => 1D-myo-Inositol 1,3,4,5,6-pentakisphosphate. ATP + 1D-myo-Inositol 1,3,4,6-tetrakisphosphate <=> ADP + 1D-myo-Inositol 1,3,4,5,6-pentakisphosphate (R03478, EC 2.7.1.140). Catalysed by inositol-polyphosphate multikinase: MELLADRAFT_71264.
  1D-myo-Inositol 1,3,4,5,6-pentakisphosphate => Phytic acid. Phytic acid + ADP <=> 1D-myo-Inositol 1,3,4,5,6-pentakisphosphate + ATP (R05202, EC 2.7.1.158). Catalysed by inositol-pentakisphosphate 2-kinase: MELLADRAFT_114988.
  Phytic acid => 1-Diphosinositol pentakisphosphate. ATP + Phytic acid <=> ADP + 1-Diphosinositol pentakisphosphate (R05799, EC 2.7.4.24). Catalysed by inositol-hexakisphosphate/diphosphoinositol-pentakisphosphate 1-kinase: MELLADRAFT_44124.
  5-PP-InsP5 => 1D-myo-Inositol 1,5-bis(diphosphate) 2,3,4,6-tetrakisphosphate. ATP + 5-PP-InsP5 <=> ADP + 1D-myo-Inositol 1,5-bis(diphosphate) 2,3,4,6-tetrakisphosphate (R08964, EC 2.7.4.24). Catalysed by inositol-hexakisphosphate/diphosphoinositol-pentakisphosphate 1-kinase: MELLADRAFT_44124.
  1D-myo-Inositol 1,3,4,5-tetrakisphosphate => 1D-myo-Inositol 1,3,4,5,6-pentakisphosphate. ATP + 1D-myo-Inositol 1,3,4,5-tetrakisphosphate <=> ADP + 1D-myo-Inositol 1,3,4,5,6-pentakisphosphate (R10953, EC 2.7.1.151). Catalysed by inositol-polyphosphate multikinase: MELLADRAFT_71264.
  D-myo-Inositol 1,4,5-trisphosphate => 1D-myo-Inositol 1,4,5,6-tetrakisphosphate. ATP + D-myo-Inositol 1,4,5-trisphosphate <=> ADP + 1D-myo-Inositol 1,4,5,6-tetrakisphosphate (R05800, EC 2.7.1.151). Catalysed by inositol-polyphosphate multikinase: MELLADRAFT_71264.
  1D-myo-Inositol 1,4,5,6-tetrakisphosphate => 1D-myo-Inositol 1,3,4,5,6-pentakisphosphate. ATP + 1D-myo-Inositol 1,4,5,6-tetrakisphosphate <=> ADP + 1D-myo-Inositol 1,3,4,5,6-pentakisphosphate (R05801, EC 2.7.1.151). Catalysed by inositol-polyphosphate multikinase: MELLADRAFT_71264.
  1-Phosphatidyl-D-myo-inositol 4,5-bisphosphate => 1-Phosphatidyl-1D-myo-inositol 4-phosphate. 1-Phosphatidyl-D-myo-inositol 4,5-bisphosphate + H2O <=> 1-Phosphatidyl-1D-myo-inositol 4-phosphate + Orthophosphate (R04404, EC 3.1.3.36). Catalysed by inositol polyphosphate 5-phosphatase INPP5B/F: MELLADRAFT_105817; synaptojanin: MELLADRAFT_38694.
  1-Phosphatidyl-1D-myo-inositol 3-phosphate => 1-Phosphatidyl-D-myo-inositol. 1-Phosphatidyl-1D-myo-inositol 3-phosphate + H2O <=> 1-Phosphatidyl-D-myo-inositol + Orthophosphate (R03363, EC 3.1.3.67). Catalysed by phosphatidylinositol-3,4,5-trisphosphate 3-phosphatase and dual-specificity protein phosphatase PTEN: MELLADRAFT_118380.
  1-Phosphatidyl-D-myo-inositol => 1-Phosphatidyl-1D-myo-inositol 3-phosphate. ATP + 1-Phosphatidyl-D-myo-inositol <=> ADP + 1-Phosphatidyl-1D-myo-inositol 3-phosphate (R03362, EC 2.7.1.137). Catalysed by phosphatidylinositol 3-kinase: MELLADRAFT_33067.
  1-Phosphatidyl-1D-myo-inositol 3-phosphate => 1-Phosphatidyl-1D-myo-inositol 3,5-bisphosphate. ATP + 1-Phosphatidyl-1D-myo-inositol 3-phosphate <=> ADP + 1-Phosphatidyl-1D-myo-inositol 3,5-bisphosphate (R05802, EC 2.7.1.150). Catalysed by 1-phosphatidylinositol-3-phosphate 5-kinase: MELLADRAFT_116024.
  1-Phosphatidyl-1D-myo-inositol 3,5-bisphosphate => 1-Phosphatidyl-1D-myo-inositol 5-phosphate. 1-Phosphatidyl-1D-myo-inositol 3,5-bisphosphate + H2O <=> 1-Phosphatidyl-1D-myo-inositol 5-phosphate + Orthophosphate (R10928, EC 3.1.3.95). Catalysed by myotubularin-related protein 6/7/8: MELLADRAFT_40285.
  Phosphatidylinositol-3,4,5-trisphosphate => 1-Phosphatidyl-D-myo-inositol 4,5-bisphosphate. Phosphatidylinositol-3,4,5-trisphosphate + H2O <=> 1-Phosphatidyl-D-myo-inositol 4,5-bisphosphate + Orthophosphate (R04513, EC 3.1.3.67). Catalysed by phosphatidylinositol-3,4,5-trisphosphate 3-phosphatase and dual-specificity protein phosphatase PTEN: MELLADRAFT_118380.
  Phosphatidylinositol-3,4,5-trisphosphate => 1-Phosphatidyl-1D-myo-inositol 3,4-bisphosphate. Phosphatidylinositol-3,4,5-trisphosphate + H2O <=> 1-Phosphatidyl-1D-myo-inositol 3,4-bisphosphate + Orthophosphate (R09827, EC 3.1.3.36). Catalysed by inositol polyphosphate 5-phosphatase INPP5B/F: MELLADRAFT_105817; synaptojanin: MELLADRAFT_38694.
  1-Phosphatidyl-1D-myo-inositol 4-phosphate => 1,2-Diacyl-sn-glycerol + 1D-myo-Inositol 1,4-bisphosphate. 1-Phosphatidyl-1D-myo-inositol 4-phosphate + H2O <=> 1D-myo-Inositol 1,4-bisphosphate + 1,2-Diacyl-sn-glycerol (R10952, EC 3.1.4.11). Catalysed by phosphatidylinositol phospholipase C, delta: MELLADRAFT_112249.
  1-Phosphatidyl-1D-myo-inositol 4-phosphate => 1-Phosphatidyl-D-myo-inositol. 1-Phosphatidyl-1D-myo-inositol 4-phosphate + H2O <=> 1-Phosphatidyl-D-myo-inositol + Orthophosphate (R11680, EC 3.1.3.-). Catalysed by phosphatidylinositol 4-phosphatase: MELLADRAFT_79596; phosphatidylinositol 4-phosphatase: MELLADRAFT_87169.
  1-Phosphatidyl-D-myo-inositol => 1-Phosphatidyl-1D-myo-inositol 5-phosphate. ATP + 1-Phosphatidyl-D-myo-inositol <=> ADP + 1-Phosphatidyl-1D-myo-inositol 5-phosphate (R10951, EC 2.7.1.150). Catalysed by 1-phosphatidylinositol-3-phosphate 5-kinase: MELLADRAFT_116024.

[Other genes on the map]
  MELLADRAFT_85936: hypothetical protein [K02677; EC 2.7.11.13]
  MELLADRAFT_109742: hypothetical protein [K02183]
  MELLADRAFT_65992: hypothetical protein [K02183]
  MELLADRAFT_71049: hypothetical protein [K02183]
  MELLADRAFT_90594: hypothetical protein [K02183]

This pathway is Phosphatidylinositol signaling system - Melampsora larici-populina.
KEGG pathway mlr04070
Class: Environmental Information Processing > Signal transduction
